Valine, leucine and isoleucine biosynthesis - Pan paniscus (bonobo)
KEGG pathway pps00290
Organism: Pan paniscus (bonobo) (Eukaryotes > Animals > Mammals > Primates)
Genes are placed on KEGG's reference pathway by orthology. The organism may not use every step.
Class: Metabolism > Amino acid metabolism

## Reactions
3-Methyl-2-oxobutanoic acid => L-Valine. L-Valine + 2-Oxoglutarate <=> 3-Methyl-2-oxobutanoic acid + L-Glutamate (R01214, EC 2.6.1.42). Catalysed by branched-chain amino acid aminotransferase: BCAT1 (100994347), BCAT2 (100995385).
(S)-3-Methyl-2-oxopentanoic acid => L-Isoleucine. L-Isoleucine + 2-Oxoglutarate <=> (S)-3-Methyl-2-oxopentanoic acid + L-Glutamate (R02199, EC 2.6.1.42). Catalysed by branched-chain amino acid aminotransferase: BCAT1, BCAT2.
L-Threonine => 2-Oxobutanoate. L-Threonine <=> 2-Oxobutanoate + Ammonia (R00996, EC 4.3.1.19). Catalysed by L-serine/L-threonine ammonia-lyase: SDSL (100989124), SDS (100989695).
L-Leucine <=> 4-Methyl-2-oxopentanoate. L-Leucine + 2-Oxoglutarate <=> 4-Methyl-2-oxopentanoate + L-Glutamate (R01090, EC 2.6.1.42). Catalysed by branched-chain amino acid aminotransferase: BCAT1, BCAT2.
